# congenital muscular dystrophy-dystroglycanopathy type A9

Organism: Mus musculus
Source: Rat Genome Database disease ontology annotations
Evidence codes: ISO sequence orthology

A congenital muscular dystrophy-dystroglycanopathy type A that has material basis in homozygous or compound heterozygous mutation in DAG1 on 3p21.31.

Genes annotated directly (1):
- Dag1 (dystroglycan 1): ISO from OMIM; ISO from ClinVar PMID:21388311

Identifier: DOID:0111232
Synonyms: congenital muscular dystrophy-dystroglycanopathy with brain and eye anomalies type A9; MDDGA9; Muscular Dystrophy-Dystroglycanopathy (congenital with brain and eye anomalies), type A, 9; WALKER-WARBURG SYNDROME OR MUSCLE-EYE BRAIN DISEASE, DAG1-RELATED
Parent terms: is a congenital muscular dystrophy-dystroglycanopathy type A
